Tetrahydrofolylpolyglutamate biosynthesis in Psilocybe cyanescens

Class: Cofactor biosynthesis. Proteins placed by automatic annotation (unreviewed entries).

Member: tetrahydrofolate synthase (EC 6.3.2.17). Genes: CVT25_004002 (A0A409WXL7)
  (6S)-5,6,7,8-tetrahydrofolyl-(gamma-L-Glu)(n) + L-glutamate + ATP = (6S)-5,6,7,8-tetrahydrofolyl-(gamma-L-Glu)(n+1) + ADP + phosphate + H(+) [RHEA:10580]
Other members. Genes: CVT25_014645 (A0A409WU18), CVT25_001245 (A0A409XAR4)
